# Protein homeostasis > autophagy > initiation complex > accessory component ATG13

Organism: Sorghum bicolor
Source: MapMan bin assignment (PLAZA 5.0)

Genes assigned to this bin (3):
- LOC8055918 (autophagy-related protein 13a)
- LOC8075163 (autophagy-related protein 13a)
- LOC8083087 (autophagy-related protein 13b)

Identifier: 19.3.1.2
Parent bin: Protein homeostasis > autophagy > initiation complex
